External stimuli response > toxic compounds > heavy metal > metallothionein
Eragrostis curvula, MapMan bin assignment (PLAZA 5.0)

Identifier: 26.7.1.1
Parent bin: External stimuli response > toxic compounds > heavy metal

Genes assigned to this bin (18):
EJB05_25599, EJB05_26805, EJB05_32463, EJB05_32472, EJB05_50013, EJB05_34380, EJB05_33029, EJB05_25655, EJB05_31565, EJB05_34381, EJB05_05532, EJB05_31543, EJB05_27147, EJB05_25608, EJB05_05507, EJB05_33065, EJB05_27144, EJB05_27137
